Organism: Populus trichocarpa
Source: MapMan bin assignment (PLAZA 5.0)

Photosystem II (167):
cemA, LOC112323273, LOC112325791, LOC127904015, LOC127904016, LOC127904143, LOC127904145, LOC127905364, LOC18094076, LOC18094255, LOC18094557, LOC18094985, LOC18095071, LOC18095299, LOC18095385, LOC18095596, LOC18095653, LOC18095761, LOC18095762, LOC18095938, LOC18096512, LOC18096893, LOC18097173, LOC18098830, LOC18098929,
LOC18098934, LOC18099015, LOC18099120, LOC18100149, LOC18100358, LOC18100556, LOC18101574, LOC18102176, LOC18104642, LOC18104727, LOC18105046, LOC18105752, LOC18105818, LOC18107279, LOC18107396, LOC18107703, LOC18107888, LOC18110549, LOC18110979, LOC7453781, LOC7454943, LOC7454978, LOC7455368, LOC7455996, LOC7457185,
LOC7457192, LOC7457377, LOC7457529, LOC7457904, LOC7457995, LOC7458603, LOC7459542, LOC7460727, LOC7461314, LOC7461346, LOC7462339, LOC7462609, LOC7463155, LOC7463790, LOC7464661, LOC7464819, LOC7465037, LOC7466067, LOC7466424, LOC7466815, LOC7467372, LOC7468347, LOC7468765, LOC7468808, LOC7469198,
LOC7469244, LOC7470090, LOC7470562, LOC7470970, LOC7471832, LOC7472491, LOC7473011, LOC7473131, LOC7473306, LOC7473430, LOC7474062, LOC7474648, LOC7475176, LOC7476431, LOC7476755, LOC7476887, LOC7477055, LOC7477128, LOC7478519, LOC7478806, LOC7479513, LOC7479685, LOC7479997, LOC7480481, LOC7480710,
LOC7480713, LOC7480776, LOC7480941, LOC7481433, LOC7481696, LOC7482603, LOC7483535, LOC7483929, LOC7484752, LOC7484923, LOC7485468, LOC7487233, LOC7487313, LOC7487775, LOC7488015, LOC7489612, LOC7489733, LOC7489858, LOC7490038, LOC7490060, LOC7490773, LOC7491998, LOC7492752, LOC7493777, LOC7493957,
LOC7493970, LOC7493971, LOC7494227, LOC7494440, LOC7494542, LOC7494681, LOC7495298, LOC7496808, LOC7496874, LOC7497580, LOC7497749, Potri.001G002700, Potri.001G265000, Potri.002G174001, Potri.007G062182, Potri.008G157900, Potri.008G158200, Potri.009G004950, Potri.011G074742, Potri.011G074784, Potri.011G074826, Potri.011G074901, Potri.011G113700, Potri.011G113742, Potri.011G113800,
Potri.011G126700, Potri.012G101301, Potri.012G128000, Potri.013G036201, Potri.015G020100, Potri.016G094100, Potri.017G084000, Potri.019G028200, Potri.019G028300, Potri.019G028351, psbE, psbF, psbI, psbK, psbL, psbM, psbZ

Cytochrome b6/f complex (26):
LOC127904146, LOC127904422, LOC127905772, LOC18095650, LOC18097853, LOC18102124, LOC18102130, LOC18104961, LOC18105563, LOC18107343, LOC7454479, LOC7464785, LOC7468750, LOC7469068, LOC7473124, LOC7480407, LOC7494443, LOC7496022, LOC7498162, Potri.001G342966, Potri.002G130000, Potri.003G048150, Potri.003G203300, Potri.011G074600, Potri.011G074700,
Potri.011G113784

Cytb6/f to PS-I electron carriers (3):
LOC18105957, LOC7485623, LOC7496895

Photosystem I (42):
- LOC7457672 (photosystem I reaction center subunit V, chloroplastic)
- Potri.013G141700
- LOC7478569 (photosystem I subunit O)
- LOC7467482 (photosystem I reaction center subunit II, chloroplastic)
- LOC18107507 (photosystem I reaction center subunit psaK, chloroplastic)
- LOC7469352 (photosystem I chlorophyll a/b-binding protein 3-1, chloroplastic)
- LOC7471593 (photosystem I reaction center subunit psaK, chloroplastic)
- LOC7471126 (photosystem I reaction center subunit XI, chloroplastic)
- Potri.019G014344
- LOC7457873 (chlorophyll a-b binding protein 6, chloroplastic)
- LOC7478888 (psbP domain-containing protein 1, chloroplastic)
- LOC7478401 (photosystem I reaction center subunit VI, chloroplastic)
- LOC18104474 (tetratricopeptide repeat domain-containing protein PYG7, chloroplastic)
- LOC127904151 (photosystem I assembly protein Ycf4)
- LOC18098086 (photosystem I subunit O)
- LOC7466740 (photosystem I reaction center subunit N, chloroplastic)
- Potri.019G079401
- LOC127904138 (photosystem I P700 chlorophyll a apoprotein A1)
- LOC7476259 (fe-S cluster assembly factor HCF101, chloroplastic)
- LOC7495928 (photosystem I assembly factor PSA3, chloroplastic)
- Potri.003G171500
- LOC7471200 (photosystem I reaction center subunit IV A, chloroplastic)
- Potri.016G094067
- LOC18098559 (psbP domain-containing protein 1, chloroplastic)
- LOC7475810 (tetratricopeptide repeat domain-containing protein PYG7, chloroplastic)
- LOC7458654 (chlorophyll a-b binding protein 6, chloroplastic)
- LOC127904139 (photosystem I P700 chlorophyll a apoprotein A2)
- LOC18103568 (photosystem I reaction center subunit V, chloroplastic)
- LOC7466843 (photosystem I reaction center subunit N, chloroplastic)
- LOC7482788 (chlorophyll a-b binding protein 7, chloroplastic)
- LOC7463368 (photosystem I reaction center subunit XI, chloroplastic)
- LOC7477779 (ycf3-interacting protein 1, chloroplastic)
- LOC18104896 (photosystem I chlorophyll a/b-binding protein 5, chloroplastic)
- LOC7474216 (photosystem I reaction center subunit II, chloroplastic)
- psaI (photosystem I subunit VIII)
- LOC7483265 (protein PHOTOSYSTEM I ASSEMBLY 2, chloroplastic)
- LOC7477808 (photosystem I reaction center subunit III, chloroplastic)
- Potri.003G067501
- LOC18105790 (chlorophyll a-b binding protein P4, chloroplastic)
- LOC18100311 (photosystem I chlorophyll a/b-binding protein 6, chloroplastic)
- Potri.016G094033
- Potri.003G148900

Linear electron flow (20):
LOC18098271, LOC127903881, LOC7477164, LOC18096958, LOC18098115, LOC7466315, LOC7474908, LOC7497240, LOC7467494, LOC7494142, LOC7480754, LOC7486907, LOC18099184, LOC18101088, LOC7456397, Potri.001G066400, LOC7471708, LOC7461193, Potri.003G163402, LOC7474207

Cyclic electron flow (4):
- LOC7459985 (protein PROTON GRADIENT REGULATION 5, chloroplastic)
- LOC7479243 (PGR5-like protein 1A, chloroplastic)
- LOC7480884 (protein PROTON GRADIENT REGULATION 5, chloroplastic)
- LOC7490927 (PGR5-like protein 1A, chloroplastic)

Chlororespiration (48):
LOC112326486, LOC127904159, LOC18094258, LOC18095888, LOC18097290, LOC18098223, LOC18099882, LOC18104420, LOC18105953, LOC18106638, LOC7454466, LOC7458602, LOC7459771, LOC7459773, LOC7460107, LOC7461344, LOC7464751, LOC7466735, LOC7467088, LOC7469178, LOC7469878, LOC7470571, LOC7470927, LOC7472594, LOC7477103,
LOC7482207, LOC7482225, LOC7482801, LOC7483228, LOC7484743, LOC7485412, LOC7491034, LOC7491161, LOC7491995, LOC7492927, LOC7494333, LOC7495271, LOC7496556, LOC7497847, LOC7498046, ndhC, ndhK, Potri.001G342933, Potri.001G417350, Potri.002G217400, Potri.013G075100, Potri.014G172800, Potri.015G123600

ATP synthase complex (17):
- atpE (ATP synthase CF1 epsilon subunit)
- atpI (ATP synthase CF0 A subunit)
- LOC112323791 (30S ribosomal protein S2, chloroplastic-like)
- LOC112325759 (ATP synthase gamma chain, chloroplastic)
- LOC127904140 (ATP synthase subunit alpha, chloroplastic)
- LOC127904141 (ATP synthase subunit beta, chloroplastic)
- LOC127904150 (ATP synthase subunit b, chloroplastic)
- LOC18104499 (ATP synthase delta chain, chloroplastic)
- LOC7458005 (protein CONSERVED ONLY IN THE GREEN LINEAGE 160, chloroplastic)
- LOC7461245 (uncharacterized LOC7461245)
- LOC7463032 (uncharacterized LOC7463032)
- LOC7465390 (ATP synthase subunit b', chloroplastic)
- LOC7467447 (ATP synthase subunit delta, chloroplastic)
- LOC7471598 (ATP synthase subunit b', chloroplastic)
- LOC7485426 (ATP synthase gamma chain, chloroplastic)
- Potri.009G121902
- Potri.019G028500

MapMan bin: Photosynthesis > photophosphorylation
Identifier: 1.1
Parent bin: Photosynthesis
Child terms with annotated genes: Photosynthesis > photophosphorylation > photosystem II (167); Photosynthesis > photophosphorylation > cytochrome b6/f complex (26); Photosynthesis > photophosphorylation > Cytb6/f to PS-I electron carriers (3); Photosynthesis > photophosphorylation > photosystem I (42); Photosynthesis > photophosphorylation > linear electron flow (20); Photosynthesis > photophosphorylation > cyclic electron flow (4); Photosynthesis > photophosphorylation > chlororespiration (48); Photosynthesis > photophosphorylation > ATP synthase complex (17)
